EMBL GEMs Kibdelosporangium aridum DSM 43828: Histidine metabolism
Organism: Kibdelosporangium aridum DSM 43828
16 reactions and 23 genes.
The model file names no subsystems; reactions are grouped by the subsystem or pathway that their identifiers have in BiGG, VMH, KEGG or MetaCyc, so a group may be only a fragment of its pathway.

- Allantoate + H2O ⇌ (-)-Ureidoglycolate + Urea in the cytosol. Allantoate amidinohydrolase  reversible (EC 3.5.3.4), encoded by WP_033381982.1 or WP_084430728.1.
- ATP + Alpha-D-Ribose 5-phosphate ⇌ AMP + H+ + 5-Phospho-alpha-D-ribose 1-diphosphate in the cytosol. Phosphoribosylpyrophosphate synthetase (EC 2.7.6.1), encoded by WP_033383480.1.
- ATP + 5-Phospho-alpha-D-ribose 1-diphosphate → Diphosphate + 1-(5-Phosphoribosyl)-ATP in the cytosol. ATP phosphoribosyltransferase (EC 2.4.2.17), encoded by WP_084424736.1.
- H2O + 1-(5-Phosphoribosyl)-ATP → H+ + Diphosphate + 1-(5-Phosphoribosyl)-AMP in the cytosol. Phosphoribosyl-ATP pyrophosphatase (EC 3.6.1.31), encoded by WP_033393321.1.
- H2O + 1-(5-Phosphoribosyl)-AMP → 1-(5-Phosphoribosyl)-5-[(5-phosphoribosylamino)methylideneamino]imidazole-4-carboxamide in the cytosol. Phosphoribosyl-AMP cyclohydrolase (EC 3.5.4.19), encoded by WP_084428799.1.
- 1-(5-Phosphoribosyl)-5-[(5-phosphoribosylamino)methylideneamino]imidazole-4-carboxamide ⇌ 5-[(5-phospho-1-deoxyribulos-1-ylamino)methylideneamino]-1-(5-phosphoribosyl)imidazole-4-carboxamide in the cytosol. 1-(5-phosphoribosyl)-5-[(5-phosphoribosylamino)methylideneamino)imidazole-4-carboxamide isomerase (EC 5.3.1.16), encoded by WP_084428808.1.
- L-Glutamine + 5-[(5-phospho-1-deoxyribulos-1-ylamino)methylideneamino]-1-(5-phosphoribosyl)imidazole-4-carboxamide → 5-Amino-1-(5-Phospho-D-ribosyl)imidazole-4-carboxamide + D-erythro-1-(Imidazol-4-yl)glycerol 3-phosphate + L-Glutamate + H+ in the cytosol. Imidazole-glycerol-3-phosphate synthase (EC 4.1.3.-), encoded by WP_033381570.1.
- D-erythro-1-(Imidazol-4-yl)glycerol 3-phosphate → H2O + 3-(Imidazol-4-yl)-2-oxopropyl phosphate in the cytosol. Imidazoleglycerol-phosphate dehydratase (EC 4.2.1.19), encoded by WP_037254881.1.
- L-Glutamate + 3-(Imidazol-4-yl)-2-oxopropyl phosphate → 2-Oxoglutarate + L-Histidinol phosphate in the cytosol. Histidinol-phosphate transaminase (EC 2.6.1.9), encoded by WP_084427492.1 or WP_084428816.1 or WP_084429781.1.
- H2O + L-Histidinol phosphate → L-Histidinol + Phosphate in the cytosol. Histidinol-phosphatase (EC 3.1.3.15), encoded by WP_084424264.1 or WP_084425101.1.
- H2O + L-Histidinol + 2 NAD+ → 3 H+ + L-Histidine + 2 NADH in the cytosol. Histidinol dehydrogenase (EC 1.1.1.23), encoded by WP_084428501.1 or WP_084428817.1.
- L-Histidine → Ammonium + Urocanate in the cytosol. Histidase r (EC 4.3.1.3), encoded by WP_033381545.1 or WP_084425864.1.
- H2O + Urocanate → 4-Imidazolone-5-propanoate in the cytosol. Urocanase (EC 4.2.1.49), encoded by WP_084425862.1.
- H2O + 4-Imidazolone-5-propanoate → H+ + N-Formimidoyl-L-glutamate in the cytosol. Imidazolonepropionase (EC 3.5.2.7), encoded by WP_084424433.1 or WP_084427994.1 or WP_084431111.1.
- 2 H+ + H2O + N-Formimidoyl-L-glutamate → Ammonia + N-Formyl-L-glutamate in the cytosol. FORGLUIH (EC 3.5.3.13), encoded by WP_084425860.1.
- H2O + N-Formyl-L-glutamate → Formate + L-Glutamate + 2 H+ in the cytosol. N-Formyl-L-glutamate amidohydrolase (EC 3.5.1.68), no gene assigned.

Genes: WP_033381982.1, WP_084430728.1, WP_084424736.1, WP_084425860.1, WP_033381545.1, WP_084425864.1, WP_084428501.1, WP_084428817.1, WP_084424264.1, WP_084425101.1, WP_084427492.1, WP_084428816.1, WP_084429781.1, WP_033381570.1, WP_037254881.1, WP_084424433.1, WP_084427994.1, WP_084431111.1, WP_084428799.1, WP_033393321.1, WP_084428808.1, WP_033383480.1, WP_084425862.1